Organism: Gossypium hirsutum
Source: MapMan bin assignment (PLAZA 5.0)

Genes assigned to this bin (12):
Gohir.A08G024600, Gohir.A08G047900, Gohir.A01G086000, Gohir.D07G166000, Gohir.A13G135500, Gohir.D13G140000, Gohir.A07G157700, Gohir.D01G072300, Gohir.D08G058000, Gohir.D05G378000, Gohir.D08G035100, Gohir.A04G010000

MapMan bin: Protein biosynthesis > ribosome biogenesis > small ribosomal subunit (SSU) > SSU proteome > component RPS8
Identifier: 17.1.3.1.9
Parent bin: Protein biosynthesis > ribosome biogenesis > small ribosomal subunit (SSU) > SSU proteome
